Organism: Lotus japonicus
Source: MapMan bin assignment (PLAZA 5.0)

Genes assigned to this bin (3):
- Lj2g0017933
- Lj6g0006977
- LjContig00029g0011661

MapMan bin: Protein biosynthesis > aminoacyl-tRNA synthetase activities > threonine-tRNA ligase
Identifier: 17.2.19
Parent bin: Protein biosynthesis > aminoacyl-tRNA synthetase activities
